RNA biosynthesis > transcriptional regulation > WRKY transcription factor activity
Vaccinium macrocarpon, MapMan bin assignment (PLAZA 5.0)

Identifier: 15.5.22
Parent bin: RNA biosynthesis > transcriptional regulation
Child terms with annotated genes: RNA biosynthesis > transcriptional regulation > WRKY transcription factor activity > transcription factor (WRKY) (58); RNA biosynthesis > transcriptional regulation > WRKY transcription factor activity > WRKY-regulatory transcriptional co-factor (VQ) (2)

RNA biosynthesis > transcriptional regulation > WRKY transcription factor activity > transcription factor (WRKY) (58):
vmacro00993, vmacro01340, vmacro02217, vmacro02388, vmacro02399, vmacro02894, vmacro02911, vmacro03464, vmacro03675, vmacro03943, vmacro03969, vmacro04557, vmacro05726, vmacro05970, vmacro06575, vmacro06615, vmacro06899, vmacro06900, vmacro07943, vmacro08644, vmacro08686, vmacro09671, vmacro09795, vmacro11247, vmacro11248,
vmacro11562, vmacro11646, vmacro12106, vmacro12189, vmacro12881, vmacro12894, vmacro13177, vmacro13196, vmacro13224, vmacro13230, vmacro13510, vmacro13904, vmacro13972, vmacro13974, vmacro14623, vmacro14862, vmacro15175, vmacro16042, vmacro16097, vmacro16375, vmacro16855, vmacro17515, vmacro17516, vmacro17525, vmacro17968,
vmacro18165, vmacro19055, vmacro20332, vmacro20375, vmacro20376, vmacro20897, vmacro21490, vmacro23253

RNA biosynthesis > transcriptional regulation > WRKY transcription factor activity > WRKY-regulatory transcriptional co-factor (VQ) (2):
- vmacro11870
- vmacro00330
